Organism: Gimesia benthica. Proteins placed by automatic annotation (unreviewed entries).

Sub-pathway: AMP from IMP
Step 1 of 2: adenylosuccinate synthase (EC 6.3.4.4). Genes: purA (F1728_08095, A0A6I6A8F1)
  IMP + L-aspartate + GTP = N(6)-(1,2-dicarboxyethyl)-AMP + GDP + phosphate + 2 H(+) [RHEA:15753]
Step 2 of 2: adenylosuccinate lyase (EC 4.3.2.2). Genes: F1728_20255 (A0A6I6AJQ6)
  (2S)-2-[5-amino-1-(5-phospho-beta-D-ribosyl)imidazole-4-carboxamido]succinate = 5-amino-1-(5-phospho-beta-D-ribosyl)imidazole-4-carboxamide + fumarate [RHEA:23920]
  N(6)-(1,2-dicarboxyethyl)-AMP = fumarate + AMP [RHEA:16853]

Pathway: AMP biosynthesis via de novo pathway (purine metabolism) in Gimesia benthica.
